Pentose and glucuronate interconversions in Photobacterium phosphoreum
Subsystem of Photobacterium_phosphoreum_A38_bc82_testmultiplegenomes (TheMEMOLab/SalmonMicrobialGenomeAtlas_SMGA), a genome-scale metabolic model of Photobacterium phosphoreum. It holds 7 reactions and 9 genes.

- D-ribulose 5-phosphate(2-) <-> D-Arabinose 5-phosphate in the cytosol. arabinose-5-phosphate isomerase (EC 5.3.1.13), encoded by Photobacterium_phosphoreum_A38_bc82__testmultiplegenomes.RAST.CDS.2812 or Photobacterium_phosphoreum_A38_bc82__testmultiplegenomes.RAST.CDS.3313.
- 2-Dehydro-3-deoxy-D-gluconate + ATP -> 2-Dehydro-3-deoxy-D-gluconate 6-phosphate + ADP + H+ in the cytosol. 2-dehydro-3-deoxygluconokinase (EC 2.7.1.178, 2.7.1.45), encoded by Photobacterium_phosphoreum_A38_bc82__testmultiplegenomes.RAST.CDS.3575 or Photobacterium_phosphoreum_A38_bc82__testmultiplegenomes.RAST.CDS.250.
- 2-Dehydro-3-deoxy-D-gluconate + NAD+ <-> 2,5-Diketo-3-deoxy-D-gluconate + H+ + NADH in the cytosol. 2-deoxy-D-gluconate 3-dehydrogenase, encoded by Photobacterium_phosphoreum_A38_bc82__testmultiplegenomes.RAST.CDS.4798.
- 2-Deoxy-D-gluconate + NAD+ <-> 3-Dehydro-2-deoxy-D-gluconate + H+ + NADH in the cytosol. 2-deoxy-D-gluconate 3-dehydrogenase, encoded by Photobacterium_phosphoreum_A38_bc82__testmultiplegenomes.RAST.CDS.4798.
- GDP-alpha-D-mannose(2-) + H2O -> GDP + H+ + D-Mannose in the cytosol. GDP-mannose mannosyl hydrolase, encoded by Photobacterium_phosphoreum_A38_bc82__testmultiplegenomes.RAST.CDS.3302.
- ATP + D-ribulose 5-phosphate(2-) <-> ADP + H+ + D-Ribulose 1,5-bisphosphate in the cytosol. ATP:D-ribulose-5-phosphate 1-phosphotransferase, encoded by Photobacterium_phosphoreum_A38_bc82__testmultiplegenomes.RAST.CDS.2701.
- H2O + 2 NAD+ + UDPglucose <-> 3 H+ + 2 NADH + UDP-D-glucuronate in the cytosol. UDPglucoseNAD+ oxidoreductase, encoded by Photobacterium_phosphoreum_A38_bc82__testmultiplegenomes.RAST.CDS.3361 or Photobacterium_phosphoreum_A38_bc82__testmultiplegenomes.RAST.CDS.1587.